Nitrate reduction (assimilation) in Ancylomarina euxina

Class: Nitrogen metabolism. Proteins placed by automatic annotation (unreviewed entries).

Member: nitrite reductase (cytochrome; ammonia-forming) (EC 1.7.2.2). Genes: nrfA (DWB61_04260, A0A425Y537)
  6 Fe(III)-[cytochrome c] + NH4(+) + 2 H2O = 6 Fe(II)-[cytochrome c] + nitrite + 8 H(+) [RHEA:13089]
